Solute transport > carrier-mediated transport > APC superfamily > AAAP family > amino acid transporter (ANT)
Sorghum bicolor, MapMan bin assignment (PLAZA 5.0)

Identifier: 24.2.3.4.4
Parent bin: Solute transport > carrier-mediated transport > APC superfamily > AAAP family

Genes assigned to this bin (5):
LOC8057066, LOC8057586, LOC8057587, LOC8073916, LOC8078467
